Pathway: Benzoate degradation - Tomitella fengzijianii
KEGG pathway toy00362
Organism: Tomitella fengzijianii (Prokaryotes > Bacteria > Actinomycetota > Tomitella)
Derived from the reference map by orthology, which does not show that the pathway is active here.
Class: Metabolism > Xenobiotics biodegradation and metabolism

Catechol ortho-cleavage, catechol => 3-oxoadipate (module M00568, complete in this genome):
(1) Catechol => cis,cis-Muconate. Catechol + Oxygen <=> cis,cis-Muconate (R00817, EC 1.13.11.1). Catalysed by catechol 1,2-dioxygenase: catA (FO059_13945).
(2) cis,cis-Muconate <=> (S)-5-Oxo-2,5-dihydrofuran-2-acetate (R06989, EC 5.5.1.1). Catalysed by muconate cycloisomerase: FO059_13940.
(3) (S)-5-Oxo-2,5-dihydrofuran-2-acetate <=> 2-Oxo-2,3-dihydrofuran-5-acetate (R06990, EC 5.3.3.4). Catalysed by muconolactone D-isomerase: catC (FO059_13935).
(4) 2-Oxo-2,3-dihydrofuran-5-acetate => 3-Oxoadipate. 2-Oxo-2,3-dihydrofuran-5-acetate + H2O <=> 3-Oxoadipate (R02991, EC 3.1.1.24). Catalysed by 3-oxoadipate enol-lactonase: pcaD (FO059_12955).

Further reactions:
- 2-Hydroxycyclohexane-1-carbonyl-CoA => 2-Oxocyclohexane-1-carbonyl-CoA. 2-Hydroxycyclohexane-1-carbonyl-CoA + NAD+ <=> 2-Oxocyclohexane-1-carbonyl-CoA + NADH + H+ (R05582, EC 1.1.1.-). Catalysed by 2-hydroxycyclohexanecarboxyl-CoA dehydrogenase: FO059_16065.
- Benzene => Phenol. Benzene + Oxygen + NADH + H+ <=> Phenol + NAD+ + H2O (R10042, EC 1.14.13.244). Catalysed by phenol/toluene 2-monooxygenase (NADH) P3/A3: FO059_13975; phenol/toluene 2-monooxygenase (NADH) P1/A1: FO059_13965; phenol/toluene 2-monooxygenase (NADH) P2/A2: FO059_13970; phenol/toluene 2-monooxygenase (NADH) P4/A4: FO059_13980; phenol/toluene 2-monooxygenase (NADH) P5/A5: FO059_13985.
- Phenol => Catechol. Phenol + Oxygen + NADH + H+ <=> Catechol + NAD+ + H2O (R10043, EC 1.14.13.244). Catalysed by phenol/toluene 2-monooxygenase (NADH) P3/A3: FO059_13975; phenol/toluene 2-monooxygenase (NADH) P1/A1: FO059_13965; phenol/toluene 2-monooxygenase (NADH) P2/A2: FO059_13970; phenol/toluene 2-monooxygenase (NADH) P4/A4: FO059_13980; phenol/toluene 2-monooxygenase (NADH) P5/A5: FO059_13985.
- Cyclohexane-1-carboxylate => trans-4-Hydroxycyclohexanecarboxylate. Cyclohexane-1-carboxylate + 2 Reduced ferredoxin + Oxygen + 2 H+ <=> trans-4-Hydroxycyclohexanecarboxylate + 2 Oxidized ferredoxin + H2O (R13327, EC 1.14.15.40). Catalysed by 3-phenylpropionate/trans-cinnamate dioxygenase ferredoxin reductase component: FO059_13030.
- 2-Hydroxy-2,4-pentadienoate => 4-Hydroxy-2-oxopentanoate. 2-Hydroxy-2,4-pentadienoate + H2O <=> 4-Hydroxy-2-oxopentanoate (R02601, EC 4.2.1.80). Catalysed by 2-keto-4-pentenoate hydratase: FO059_00395.
- 4-Hydroxy-2-oxopentanoate => Acetaldehyde + Pyruvate. Acetaldehyde + Pyruvate <=> 4-Hydroxy-2-oxopentanoate (R00750, EC 4.1.3.39). Catalysed by 4-hydroxy 2-oxovalerate aldolase: dmpG (FO059_00405).
- Acetaldehyde <=> Acetyl-CoA. Acetaldehyde + CoA + NAD+ <=> Acetyl-CoA + NADH + H+ (R00228, EC 1.2.1.10). Catalysed by acetaldehyde dehydrogenase: FO059_00400.
- 2-Hydroxymuconate semialdehyde => 2-Hydroxymuconate. 2-Hydroxymuconate semialdehyde + NAD+ + H2O <=> 2-Hydroxymuconate + NADH + H+ (R02762, EC 1.2.1.85). Catalysed by aminomuconate-semialdehyde/2-hydroxymuconate-6-semialdehyde dehydrogenase: FO059_00300.
- 2-Hydroxymuconate <=> gamma-Oxalocrotonate (R03966, EC 5.3.2.6). Catalysed by 4-oxalocrotonate tautomerase: FO059_11490.
- gamma-Oxalocrotonate => 2-Hydroxy-2,4-pentadienoate. gamma-Oxalocrotonate <=> 2-Hydroxy-2,4-pentadienoate + CO2 (R02602, EC 4.1.1.77). Catalysed by 2-oxo-3-hexenedioate decarboxylase: FO059_00305.
- 3-Oxoadipyl-CoA => Succinyl-CoA + Acetyl-CoA. Succinyl-CoA + Acetyl-CoA <=> CoA + 3-Oxoadipyl-CoA (R00829, EC 2.3.1.16). Catalysed by acetyl-CoA acyltransferase: FO059_02840, FO059_03460, FO059_13840, FO059_13880, FO059_17485.
- 2-Carboxy-2,5-dihydro-5-oxofuran-2-acetate <=> 2-Oxo-2,3-dihydrofuran-5-acetate. 2-Carboxy-2,5-dihydro-5-oxofuran-2-acetate <=> 2-Oxo-2,3-dihydrofuran-5-acetate + CO2 (R03470, EC 4.1.1.44). Catalysed by 4-carboxymuconolactone decarboxylase: FO059_16560.
- Benzoyl-CoA => 2,3-Epoxy-2,3-dihydrobenzoyl-CoA. Benzoyl-CoA + NADPH + H+ + Oxygen <=> 2,3-Epoxy-2,3-dihydrobenzoyl-CoA + NADP+ + H2O (R09555, EC 1.14.13.208). Catalysed by benzoyl-CoA 2,3-epoxidase subunit B: boxB (FO059_00815).
- 2,3-Epoxy-2,3-dihydrobenzoyl-CoA => 3,4-Didehydroadipyl-CoA semialdehyde. 2,3-Epoxy-2,3-dihydrobenzoyl-CoA + 2 H2O <=> 3,4-Didehydroadipyl-CoA semialdehyde + Formate (R09556, EC 4.1.2.44). Catalysed by benzoyl-CoA-dihydrodiol lyase: FO059_00800.
- Pimeloyl-CoA => 6-Carboxyhex-2-enoyl-CoA. Pimeloyl-CoA + NAD+ <=> 6-Carboxyhex-2-enoyl-CoA + NADH + H+ (R05311, EC 1.3.1.62). Catalysed by pimeloyl-CoA dehydrogenase large subunit: FO059_07875; pimeloyl-CoA dehydrogenase small subunit: FO059_07880.
- 3-Hydroxypimeloyl-CoA => 3-Oxopimeloyl-CoA. 3-Hydroxypimeloyl-CoA + NAD+ <=> 3-Oxopimeloyl-CoA + NADH + H+ (R05305, EC 1.1.1.35). Catalysed by 3-hydroxyacyl-CoA dehydrogenase / enoyl-CoA hydratase / 3-hydroxybutyryl-CoA epimerase: FO059_05905; 3-hydroxyacyl-CoA dehydrogenase: FO059_17090.
- 3-Oxopimeloyl-CoA => Glutaryl-CoA. 3-Oxopimeloyl-CoA + CoA <=> Glutaryl-CoA + Acetyl-CoA (R05586, EC 2.3.1.16). Catalysed by acetyl-CoA acyltransferase: FO059_02840, FO059_03460, FO059_13840, FO059_13880, FO059_17485.
- Glutaryl-CoA => Crotonoyl-CoA. Glutaryl-CoA + Electron-transferring flavoprotein <=> Crotonoyl-CoA + Reduced electron-transferring flavoprotein + CO2 (R02488, EC 1.3.8.6). Catalysed by glutaryl-CoA dehydrogenase: FO059_01160.
- Crotonoyl-CoA => (S)-3-Hydroxybutanoyl-CoA. (S)-3-Hydroxybutanoyl-CoA <=> Crotonoyl-CoA + H2O (R03026, EC 4.2.1.17). Catalysed by enoyl-CoA hydratase: FO059_05635, FO059_10155, FO059_11090; 3-hydroxyacyl-CoA dehydrogenase / enoyl-CoA hydratase / 3-hydroxybutyryl-CoA epimerase: FO059_05905.
- (S)-3-Hydroxybutanoyl-CoA => Acetoacetyl-CoA. (S)-3-Hydroxybutanoyl-CoA + NADP+ <=> Acetoacetyl-CoA + NADPH + H+ (R01976, EC 1.1.1.157). Catalysed by 3-hydroxybutyryl-CoA dehydrogenase: FO059_04775, FO059_11990, FO059_14405.
- Acetoacetyl-CoA => Acetyl-CoA. 2 Acetyl-CoA <=> CoA + Acetoacetyl-CoA (R00238, EC 2.3.1.16, 2.3.1.9). Catalysed by acetyl-CoA C-acetyltransferase: FO059_13840, FO059_13880, FO059_17485, FO059_00675, FO059_04955, FO059_05900, FO059_06835, FO059_09515, FO059_11125, FO059_15645; acetyl-CoA acyltransferase: FO059_02840, FO059_03460, FO059_13840, FO059_13880, FO059_17485.

Modules complete in this genome:
- Catechol ortho-cleavage, catechol => 3-oxoadipate (M00568)
